Sytl3
Organism: Rattus norvegicus (translated from human by orthology)
Identifier: E9PU77

Regulation collected from pathway and interaction resources:
1. A0A0G2JSI8 regulates transcription of Sytl3 [HTRIdb; PMID 20610535]
2. Foxp3 regulates transcription of Sytl3 [HTRIdb; PMID 20554955]
3. Binding partners, no direction known: Rab27a [HINT, HPRD, HuRI, IntAct; PMID 11773082, 33961781, 12590134, 32296183]